A KEGG organism pathway
Organism: Alistipes communis (Prokaryotes > Bacteria > Bacteroidota > Alistipes)
Derived from the reference map by orthology, which does not show that the pathway is active here.

Genes
- A5CBH24_23540: DNA polymerase III subunit epsilon [K02342; EC 2.7.7.7]
- A5CBH24_24210: DNA polymerase III subunit epsilon [K02342; EC 2.7.7.7]
- A5CBH24_23660: DNA-directed DNA polymerase [K02337; EC 2.7.7.7]
- A5CBH24_15220: hypothetical protein [K02343; EC 2.7.7.7]
- A5CBH24_13240: DNA polymerase III subunit delta [K02341; EC 2.7.7.7]
- A5CBH24_17060: DNA polymerase III subunit delta [K02340; EC 2.7.7.7]
- A5CBH24_23520: DNA polymerase III subunit beta [K02338; EC 2.7.7.7]
- dnaB (A5CBH24_11600): replicative DNA helicase [K02314; EC 5.6.2.3]
- dnaG (A5CBH24_26100): DNA primase [K02316; EC 2.7.7.101]
- A5CBH24_26410: hypothetical protein [K03111]
- rnhA (A5CBH24_01600): ribonuclease H [K03469; EC 3.1.26.4]
- rnhB (A5CBH24_10950): ribonuclease HII [K03470; EC 3.1.26.4]
- A5CBH24_10990: DNA polymerase I [K02335; EC 2.7.7.7]
- ligA (A5CBH24_26010): DNA ligase [K01972; EC 6.5.1.2]

Name of this pathway: DNA replication - Alistipes communis
KEGG pathway acou03030
Class: Genetic Information Processing > Replication and repair
